Organism: Oleiagrimonas soli. Proteins placed by automatic annotation (unreviewed entries).

Member: long-chain-acyl-CoA dehydrogenase (EC 1.3.8.8); medium-chain acyl-CoA dehydrogenase (EC 1.3.8.7). Genes: fadE (LF63_0103460, A0A099CY27), fadE (LF63_0102430, A0A099CZ15)
  a long-chain 2,3-saturated fatty acyl-CoA + oxidized [electron-transfer flavoprotein] + H(+) = a long-chain (2E)-enoyl-CoA + reduced [electron-transfer flavoprotein] [RHEA:17721]
  a medium-chain 2,3-saturated fatty acyl-CoA + oxidized [electron-transfer flavoprotein] + H(+) = a medium-chain (2E)-enoyl-CoA + reduced [electron-transfer flavoprotein] [RHEA:14477]
Member: 3-hydroxyacyl-CoA dehydrogenase (EC 1.1.1.35). Genes: LF63_0108925 (A0A099CUL9), LF63_0108280 (A0A099CX98)
  a (3S)-3-hydroxyacyl-CoA + NAD(+) = a 3-oxoacyl-CoA + NADH + H(+) [RHEA:22432]

Pathway: fatty acid beta-oxidation (lipid metabolism) in Oleiagrimonas soli.
